Glycolysis in Dunaliella salina

Class: Carbohydrate degradation. Proteins placed by automatic annotation (unreviewed entries).

Sub-pathway: D-glyceraldehyde 3-phosphate and glycerone phosphate from D-glucose
Step 2 of 4: glucose-6-phosphate isomerase (EC 5.3.1.9). Genes: GPI (B6E5W6)
  alpha-D-glucose 6-phosphate = beta-D-fructose 6-phosphate [RHEA:11816]
Step 4 of 4: fructose-bisphosphate aldolase (EC 4.1.2.13). Genes: Q9ATJ0, Q9ATJ1
  beta-D-fructose 1,6-bisphosphate = D-glyceraldehyde 3-phosphate + dihydroxyacetone phosphate [RHEA:14729]

Sub-pathway: pyruvate from D-glyceraldehyde 3-phosphate
Step 5 of 5: pyruvate kinase (EC 2.7.1.40). Genes: PK (D4N535)
  pyruvate + ATP = phosphoenolpyruvate + ADP + H(+) [RHEA:18157]

Not placed at a step:
Other members. Genes: PFK (D5JAJ9), Q84RL9, A0A3G0ZH02
